Organism: Ananas comosus
Source: MapMan bin assignment (PLAZA 5.0)

Genes assigned to this bin (1):
- Aco014245

MapMan bin: Protein homeostasis > ubiquitin-proteasome system > ubiquitin-fold protein deconjugation > RUB deconjugation > deneddylase activities > deneddylase (DEN1)
Identifier: 19.2.3.3.2.3
Parent bin: Protein homeostasis > ubiquitin-proteasome system > ubiquitin-fold protein deconjugation > RUB deconjugation > deneddylase activities
